One subsystem of EMBL GEMs Bordetella avium 197N, a genome-scale metabolic model of Bordetella avium 197N: 6 reactions and 7 genes.
The model file names no subsystems; reactions are grouped by the subsystem or pathway that their identifiers have in BiGG, VMH, KEGG or MetaCyc, so a group may be only a fragment of its pathway.

- Acetyl-CoA + Glyoxylate + H2O -> CoA + H+ + L-Malate in the cytosol. Malate synthase (EC 2.3.3.9), encoded by U0029_RS16615.
- L-Malate + NADP+ -> CO2 + NADPH + Pyruvate in the cytosol. Malic enzyme (NADP) (EC 1.1.1.40), encoded by WP_012416882.1.
- H2O + Diphosphate -> H+ + 2 Phosphate in the cytosol. Inorganic diphosphatase (EC 3.6.1.1), encoded by ppx or surE or WP_012417957.1.
- H2O + Inorganic triphosphate -> H+ + Phosphate + Diphosphate in the cytosol. Inorganic triphosphatase (EC 3.6.1.25), encoded by ppx or surE.
- CO2 + H2O + Phosphoenolpyruvate -> H+ + Oxaloacetate + Phosphate in the cytosol. Phosphoenolpyruvate carboxylase (EC 4.1.1.31), encoded by WP_012416022.1.
- ATP + Oxaloacetate -> ADP + CO2 + Phosphoenolpyruvate in the cytosol. Phosphoenolpyruvate carboxykinase (EC 4.1.1.49), encoded by WP_012417297.1.

Genes: U0029_RS16615, WP_012416882.1, ppx, surE, WP_012417957.1, WP_012416022.1, WP_012417297.1

Subsystem: Anaplerotic Reactions